Glycolysis in Coemansia reversa NRRL 1564

Class: Carbohydrate degradation. Proteins placed by automatic annotation (unreviewed entries).

Sub-pathway: D-glyceraldehyde 3-phosphate and glycerone phosphate from D-glucose
Step 1 of 4: hexokinase (EC 2.7.1.1); glucokinase (EC 2.7.1.2). Genes: COEREDRAFT_45607 (A0A2G5B7W6)
  D-glucose + ATP = D-glucose 6-phosphate + ADP + H(+) [RHEA:17825]
  a D-hexose + ATP = a D-hexose 6-phosphate + ADP + H(+) [RHEA:22740]
  D-fructose + ATP = D-fructose 6-phosphate + ADP + H(+) [RHEA:16125]
Step 1 of 4: hexokinase (EC 2.7.1.1). Genes: COEREDRAFT_82279 (A0A2G5B7V4), COEREDRAFT_82324 (A0A2G5B7Y6)
  a D-hexose + ATP = a D-hexose 6-phosphate + ADP + H(+) [RHEA:22740]
  D-fructose + ATP = D-fructose 6-phosphate + ADP + H(+) [RHEA:16125]
Step 2 of 4: glucose-6-phosphate isomerase (EC 5.3.1.9). Genes: pgi (COEREDRAFT_86336, A0A2G5BEA2)
  alpha-D-glucose 6-phosphate = beta-D-fructose 6-phosphate [RHEA:11816]
Step 3 of 4: 6-phosphofructokinase (EC 2.7.1.11). Genes: COEREDRAFT_83165 (A0A2G5B4E9)
  beta-D-fructose 6-phosphate + ATP = beta-D-fructose 1,6-bisphosphate + ADP + H(+) [RHEA:16109]
Step 4 of 4: fructose-bisphosphate aldolase (EC 4.1.2.13). Genes: COEREDRAFT_43708 (A0A2G5BA45)
  beta-D-fructose 1,6-bisphosphate = D-glyceraldehyde 3-phosphate + dihydroxyacetone phosphate [RHEA:14729]

Sub-pathway: D-glyceraldehyde 3-phosphate from glycerone phosphate
Step 1 of 1: triose-phosphate isomerase (EC 5.3.1.1). Genes: COEREDRAFT_37186 (A0A2G5BK65)
  D-glyceraldehyde 3-phosphate = dihydroxyacetone phosphate [RHEA:18585]

Sub-pathway: pyruvate from D-glyceraldehyde 3-phosphate
Step 1 of 5: glyceraldehyde-3-phosphate dehydrogenase (phosphorylating) (EC 1.2.1.12); glyceraldehyde-3-phosphate dehydrogenase (NAD(P)(+)) (phosphorylating) (EC 1.2.1.59). Genes: COEREDRAFT_81548 (A0A2G5BBL6)
  D-glyceraldehyde 3-phosphate + phosphate + NAD(+) = (2R)-3-phospho-glyceroyl phosphate + NADH + H(+) [RHEA:10300]
Step 3 of 5: phosphoglycerate mutase (2,3-diphosphoglycerate-dependent) (EC 5.4.2.11); phosphoglycerate mutase (2,3-diphosphoglycerate-independent) (EC 5.4.2.12). Genes: COEREDRAFT_83853 (A0A2G5B1J4)
  (2R)-2-phosphoglycerate = (2R)-3-phosphoglycerate [RHEA:15901]
Step 4 of 5: phosphopyruvate hydratase (EC 4.2.1.11). Genes: COEREDRAFT_83100 (A0A2G5B4G9)
  (2R)-2-phosphoglycerate = phosphoenolpyruvate + H2O [RHEA:10164]
Step 5 of 5: pyruvate kinase (EC 2.7.1.40). Genes: COEREDRAFT_81091 (A0A2G5BCN2)
  pyruvate + ATP = phosphoenolpyruvate + ADP + H(+) [RHEA:18157]

Not placed at a step:
Other members. Genes: COEREDRAFT_98425 (A0A2G5B7Q2)
